Pyrimidine metabolism - Nitrospira japonica
KEGG pathway nja00240
Organism: Nitrospira japonica (Prokaryotes > Bacteria > Nitrospirota > Nitrospira)
Genes are placed on KEGG's reference pathway by orthology. The organism may not use every step.
Class: Metabolism > Nucleotide metabolism

[Pyrimidine ribonucleotide biosynthesis, UMP => UDP/UTP,CDP/CTP (module M00052, complete in this genome)]
1) UMP <=> UDP. ATP + UMP <=> ADP + UDP (R00158, EC 2.7.4.22). Catalysed by uridylate kinase: pyrH (NSJP_3592).
2) UDP <=> UTP. ATP + UDP <=> ADP + UTP (R00156, EC 2.7.4.6). Catalysed by nucleoside-diphosphate kinase: ndk (NSJP_3564).
3) UTP => CTP. ATP + UTP + Ammonia <=> ADP + Orthophosphate + CTP (R00571, EC 6.3.4.2). Catalysed by CTP synthase: pyrG (NSJP_3979). Alternatively: ATP + UTP + L-Glutamine + H2O <=> ADP + Orthophosphate + CTP + L-Glutamate (R00573, EC 6.3.4.2). Catalysed by CTP synthase: pyrG.
4) CTP <=> CDP. ATP + CDP <=> ADP + CTP (R00570, EC 2.7.4.6). Catalysed by nucleoside-diphosphate kinase: ndk.

[Deoxyribonucleotide biosynthesis, ADP/GDP/CDP/UDP => dATP/dGTP/dCTP/dUTP (module M00053, complete in this genome)]
1) ADP => dADP. dADP + Thioredoxin disulfide + H2O <=> Thioredoxin + ADP (R02017, EC 1.17.4.1). Catalysed by ribonucleoside-diphosphate reductase alpha chain: nrdJ (NSJP_3192), nrdZ (NSJP_2635), nrdA (NSJP_1688); ribonucleoside-diphosphate reductase beta chain: NSJP_1689.
2) dADP => dATP. ATP + dADP <=> ADP + dATP (R01137, EC 2.7.4.6). Catalysed by nucleoside-diphosphate kinase: ndk.
3) New starting compound: GDP => dGDP. dGDP + Thioredoxin disulfide + H2O <=> GDP + Thioredoxin (R02019, EC 1.17.4.1). Catalysed by ribonucleoside-diphosphate reductase alpha chain: nrdJ, nrdZ, nrdA; ribonucleoside-diphosphate reductase beta chain: NSJP_1689.
4) dGDP => dGTP. ATP + dGDP <=> ADP + dGTP (R01857, EC 2.7.4.6). Catalysed by nucleoside-diphosphate kinase: ndk.
5) New starting compound: CDP => dCDP. dCDP + Thioredoxin disulfide + H2O <=> Thioredoxin + CDP (R02024, EC 1.17.4.1). Catalysed by ribonucleoside-diphosphate reductase alpha chain: nrdJ, nrdZ, nrdA; ribonucleoside-diphosphate reductase beta chain: NSJP_1689.
6) dCDP <=> dCTP. ATP + dCDP <=> ADP + dCTP (R02326, EC 2.7.4.6). Catalysed by nucleoside-diphosphate kinase: ndk.
7) New starting compound: UDP => dUDP. dUDP + Thioredoxin disulfide + H2O <=> Thioredoxin + UDP (R02018, EC 1.17.4.1). Catalysed by ribonucleoside-diphosphate reductase alpha chain: nrdJ, nrdZ, nrdA; ribonucleoside-diphosphate reductase beta chain: NSJP_1689.
8) dUDP <=> dUTP. ATP + dUDP <=> ADP + dUTP (R02331, EC 2.7.4.6). Catalysed by nucleoside-diphosphate kinase: ndk.

[De novo pyrimidine biosynthesis, glutamine (+ PRPP) => UMP (module M00051, partly present)]
1) L-Glutamine => Carbamoyl phosphate. 2 ATP + L-Glutamine + HCO3- + H2O <=> 2 ADP + Orthophosphate + L-Glutamate + Carbamoyl phosphate (R00575, EC 6.3.5.5). Catalysed by carbamoyl-phosphate synthase small subunit: carA (NSJP_3992).
2) Carbamoyl phosphate => N-Carbamoyl-L-aspartate. Carbamoyl phosphate + L-Aspartate <=> Orthophosphate + N-Carbamoyl-L-aspartate (R01397, EC 2.1.3.2). Catalysed by aspartate carbamoyltransferase catalytic subunit: pyrB (NSJP_3995).
3) N-Carbamoyl-L-aspartate <=> (S)-Dihydroorotate. (S)-Dihydroorotate + H2O <=> N-Carbamoyl-L-aspartate (R01993, EC 3.5.2.3). Catalysed by dihydroorotase: pyrC (NSJP_3994).
4) (S)-Dihydroorotate <=> Orotate. (S)-Dihydroorotate + Fumarate <=> Orotate + Succinate (R01867, EC 1.3.98.1). Catalysed by dihydroorotate dehydrogenase (fumarate): pyrDA (NSJP_2098).
5) Orotate + 5-Phospho-alpha-D-ribose 1-diphosphate <=> Orotidine 5'-phosphate. Orotidine 5'-phosphate + Diphosphate <=> Orotate + 5-Phospho-alpha-D-ribose 1-diphosphate (R01870, EC 2.4.2.10). Catalysed by orotate phosphoribosyltransferase: pyrE (NSJP_1291).
6) Orotidine 5'-phosphate => UMP. Orotidine 5'-phosphate <=> UMP + CO2 (R00965, EC 4.1.1.23). Catalysed by orotidine-5'-phosphate decarboxylase: pyrF (NSJP_0865).

[Pyrimidine deoxyribonucleotide biosynthesis, UDP => dTTP (module M00938, partly present)]
1) UDP => dUDP. Reaction R02018 (nrdJ, nrdZ, nrdA, NSJP_1689), as in step 7 of module M00053.
2) dUDP <=> dUTP. Reaction R02331 (ndk), as in step 8 of module M00053.
3) dUTP => dUMP. Reaction R02100. No gene is listed for this step.
4) dUMP => dTMP. Reaction R02101 or R06613. No gene is listed for this step.
5) dTMP => dTDP. ATP + dTMP <=> ADP + dTDP (R02094, EC 2.7.4.9). Catalysed by dTMP kinase: tmk (NSJP_2940), tmk (NSJP_2941), tmk (NSJP_4093).
6) dTDP <=> dTTP. ATP + dTDP <=> ADP + dTTP (R02093, EC 2.7.4.6). Catalysed by nucleoside-diphosphate kinase: ndk.

[Further reactions]
* Uracil => UMP. UMP + Diphosphate <=> Uracil + 5-Phospho-alpha-D-ribose 1-diphosphate (R00966, EC 2.4.2.9). Catalysed by pyrimidine operon attenuation protein / uracil phosphoribosyltransferase: pyrR (NSJP_3996).
* UMP => Uridine. UMP + H2O <=> Uridine + Orthophosphate (R00963, EC 3.1.3.5). Catalysed by 5'/3'-nucleotidase: surE (NSJP_0743).
* dUMP => dUDP. ATP + dUMP <=> ADP + dUDP (R02098, EC 2.7.4.9). Catalysed by dTMP kinase: tmk.
* dUMP => Deoxyuridine. dUMP + H2O <=> Deoxyuridine + Orthophosphate (R02102, EC 3.1.3.5). Catalysed by 5'/3'-nucleotidase: surE.
* dTMP => Thymidine. dTMP + H2O <=> Thymidine + Orthophosphate (R01569, EC 3.1.3.5). Catalysed by 5'/3'-nucleotidase: surE.
* dTTP => dTMP. dTTP + H2O <=> dTMP + Diphosphate (R11323, EC 3.6.1.9, 3.6.1.-). Catalysed by nucleoside triphosphate diphosphatase: mazG (NSJP_2197); nucleoside triphosphate pyrophosphatase: NSJP_0513.
* UTP => UMP. UTP + H2O <=> UMP + Diphosphate (R00662, EC 3.6.1.9, 3.6.1.-). Catalysed by nucleoside triphosphate diphosphatase: mazG; nucleoside triphosphate pyrophosphatase: NSJP_0513.
* CTP => CMP. CTP + H2O <=> CMP + Diphosphate (R00515, EC 3.6.1.9, 3.6.1.-). Catalysed by nucleoside triphosphate diphosphatase: mazG; nucleoside triphosphate pyrophosphatase: NSJP_0513.
* CMP => Cytidine. CMP + H2O <=> Cytidine + Orthophosphate (R00511, EC 3.1.3.5). Catalysed by 5'/3'-nucleotidase: surE.
* CMP <=> CDP. ATP + CMP <=> ADP + CDP (R00512, EC 2.7.4.25). Catalysed by CMP/dCMP kinase: cmk (NSJP_1478).
* dCMP => Deoxycytidine. dCMP + H2O <=> Deoxycytidine + Orthophosphate (R01664, EC 3.1.3.5). Catalysed by 5'/3'-nucleotidase: surE.
* dCMP <=> dCDP. ATP + dCMP <=> ADP + dCDP (R01665, EC 2.7.4.25). Catalysed by CMP/dCMP kinase: cmk.
* 2'-Deoxy-5-hydroxymethylcytidine-5'-diphosphate => 2'-Deoxy-5-hydroxymethylcytidine-5'-triphosphate. 2'-Deoxy-5-hydroxymethylcytidine-5'-diphosphate + ATP <=> 2'-Deoxy-5-hydroxymethylcytidine-5'-triphosphate + ADP (R00139, EC 2.7.4.6). Catalysed by nucleoside-diphosphate kinase: ndk.
* Deoxycytidine => Deoxyuridine. Deoxycytidine + H2O <=> Deoxyuridine + Ammonia (R02485, EC 3.5.4.5). Catalysed by cytidine deaminase: NSJP_2073.
* dCTP => dUTP. dCTP + H2O <=> dUTP + Ammonia (R02325, EC 3.5.4.13). Catalysed by dCTP deaminase: dcd (NSJP_0427).
* Cytidine => Uridine. Cytidine + H2O <=> Uridine + Ammonia (R01878, EC 3.5.4.5). Catalysed by cytidine deaminase: NSJP_2073.
* 2',3'-Cyclic UMP => 3'-UMP. 2',3'-Cyclic UMP + H2O <=> 3'-UMP (R03538, EC 3.1.4.16). Catalysed by 2',3'-cyclic-nucleotide 2'-phosphodiesterase: NSJP_0480.
* 3'-UMP => Uridine. 3'-UMP + H2O <=> Uridine + Orthophosphate (R01877, EC 3.1.3.6). Catalysed by 5'/3'-nucleotidase: surE.
* 2',3'-Cyclic CMP => 3'-CMP. 2',3'-Cyclic CMP + H2O <=> 3'-CMP (R03929, EC 3.1.4.16). Catalysed by 2',3'-cyclic-nucleotide 2'-phosphodiesterase: NSJP_0480.
* 3'-CMP => Cytidine. 3'-CMP + H2O <=> Cytidine + Orthophosphate (R02370, EC 3.1.3.6). Catalysed by 5'/3'-nucleotidase: surE.

[Modules complete in this genome]
* Pyrimidine ribonucleotide biosynthesis, UMP => UDP/UTP,CDP/CTP (M00052)
* Deoxyribonucleotide biosynthesis, ADP/GDP/CDP/UDP => dATP/dGTP/dCTP/dUTP (M00053)
